A KEGG organism pathway
Organism: Olivibacter sp. LS-1 (Prokaryotes > Bacteria > Bacteroidota > Olivibacter)
The steps and any description are KEGG's general ones. This genome's genes are matched to them by orthology.

## Reaction sequence 1
(1) L-Aspartate => 4-Phospho-L-aspartate. ATP + L-Aspartate <=> ADP + 4-Phospho-L-aspartate (R00480, EC 2.7.2.4). Catalysed by aspartate kinase: FKG96_13665, FKG96_21135; bifunctional aspartokinase / homoserine dehydrogenase 1: thrA (FKG96_04085).
(2) 4-Phospho-L-aspartate => L-Aspartate 4-semialdehyde. L-Aspartate 4-semialdehyde + Orthophosphate + NADP+ <=> 4-Phospho-L-aspartate + NADPH + H+ (R02291, EC 1.2.1.11). Catalysed by aspartate-semialdehyde dehydrogenase: FKG96_02325.
(3) L-Aspartate 4-semialdehyde => (2S,4S)-4-Hydroxy-2,3,4,5-tetrahydrodipicolinate. L-Aspartate 4-semialdehyde + Pyruvate <=> (2S,4S)-4-Hydroxy-2,3,4,5-tetrahydrodipicolinate + H2O (R10147, EC 4.3.3.7). Catalysed by 4-hydroxy-tetrahydrodipicolinate synthase: FKG96_08515, FKG96_20875, FKG96_24190.
(4) (2S,4S)-4-Hydroxy-2,3,4,5-tetrahydrodipicolinate => 2,3,4,5-Tetrahydrodipicolinate. 2,3,4,5-Tetrahydrodipicolinate + NAD+ + H2O <=> (2S,4S)-4-Hydroxy-2,3,4,5-tetrahydrodipicolinate + NADH + H+ (R04198, EC 1.17.1.8). Catalysed by 4-hydroxy-tetrahydrodipicolinate reductase: dapB (FKG96_25660). Alternatively: 2,3,4,5-Tetrahydrodipicolinate + NADP+ + H2O <=> (2S,4S)-4-Hydroxy-2,3,4,5-tetrahydrodipicolinate + NADPH + H+ (R04199, EC 1.17.1.8). Catalysed by 4-hydroxy-tetrahydrodipicolinate reductase: dapB.
(5) 2,3,4,5-Tetrahydrodipicolinate <=> LL-2,6-Diaminoheptanedioate. LL-2,6-Diaminoheptanedioate + 2-Oxoglutarate <=> 2,3,4,5-Tetrahydrodipicolinate + L-Glutamate + H2O (R07613, EC 2.6.1.83). Catalysed by LL-diaminopimelate aminotransferase: FKG96_04975.
(6) LL-2,6-Diaminoheptanedioate <=> meso-2,6-Diaminoheptanedioate (R02735, EC 5.1.1.7). Catalysed by diaminopimelate epimerase: FKG96_02490.
(7) meso-2,6-Diaminoheptanedioate => L-Lysine. meso-2,6-Diaminoheptanedioate <=> L-Lysine + CO2 (R00451, EC 4.1.1.20). Catalysed by diaminopimelate decarboxylase: lysA (FKG96_13670).

## Reaction sequence 2 (genes listed for only part of it)
(1) L-Aspartate => 4-Phospho-L-aspartate. Reaction R00480 (FKG96_13665, FKG96_21135, thrA), as in step 1 of reaction sequence 1.
(2) 4-Phospho-L-aspartate => L-Aspartate 4-semialdehyde. Reaction R02291 (FKG96_02325), as in step 2 of reaction sequence 1.
(3) L-Aspartate 4-semialdehyde => (2S,4S)-4-Hydroxy-2,3,4,5-tetrahydrodipicolinate. Reaction R10147 (FKG96_08515, FKG96_20875, FKG96_24190), as in step 3 of reaction sequence 1.
(4) (2S,4S)-4-Hydroxy-2,3,4,5-tetrahydrodipicolinate => 2,3,4,5-Tetrahydrodipicolinate. Reaction R04198 (dapB), as in step 4 of reaction sequence 1. Alternatively: Reaction R04199 (dapB), as in step 4 of reaction sequence 1.
(5) 2,3,4,5-Tetrahydrodipicolinate => N-Succinyl-2-L-amino-6-oxoheptanedioate. Succinyl-CoA + 2,3,4,5-Tetrahydrodipicolinate + H2O <=> CoA + N-Succinyl-2-L-amino-6-oxoheptanedioate (R04365, EC 2.3.1.117). Catalysed by 2,3,4,5-tetrahydropyridine-2,6-dicarboxylate N-succinyltransferase: FKG96_09170.
(6) N-Succinyl-2-L-amino-6-oxoheptanedioate <=> N-Succinyl-LL-2,6-diaminoheptanedioate. N-Succinyl-LL-2,6-diaminoheptanedioate + 2-Oxoglutarate <=> N-Succinyl-2-L-amino-6-oxoheptanedioate + L-Glutamate (R04475, EC 2.6.1.17). Catalysed by acetylornithine/N-succinyldiaminopimelate aminotransferase: FKG96_02140.
(7) N-Succinyl-LL-2,6-diaminoheptanedioate => LL-2,6-Diaminoheptanedioate. Reaction R02734. No gene is listed for this step.
(8) LL-2,6-Diaminoheptanedioate <=> meso-2,6-Diaminoheptanedioate. Reaction R02735 (FKG96_02490), as in step 6 of reaction sequence 1.
(9) meso-2,6-Diaminoheptanedioate => L-Lysine. Reaction R00451 (lysA), as in step 7 of reaction sequence 1.

## Further reactions
  meso-2,6-Diaminoheptanedioate => UDP-N-acetylmuramoyl-L-alanyl-gamma-D-glutamyl-meso-2,6-diaminopimelate. ATP + UDP-N-acetylmuramoyl-L-alanyl-D-glutamate + meso-2,6-Diaminoheptanedioate <=> ADP + Orthophosphate + UDP-N-acetylmuramoyl-L-alanyl-gamma-D-glutamyl-meso-2,6-diaminopimelate (R02788, EC 6.3.2.13). Catalysed by UDP-N-acetylmuramoyl-L-alanyl-D-glutamate--2,6-diaminopimelate ligase: FKG96_24240.
  UDP-N-acetylmuramoyl-L-alanyl-gamma-D-glutamyl-meso-2,6-diaminopimelate => UDP-N-acetylmuramoyl-L-alanyl-D-glutamyl-6-carboxy-L-lysyl-D-alanyl-D-alanine. ATP + UDP-N-acetylmuramoyl-L-alanyl-gamma-D-glutamyl-meso-2,6-diaminopimelate + D-Alanyl-D-alanine <=> ADP + Orthophosphate + UDP-N-acetylmuramoyl-L-alanyl-D-glutamyl-6-carboxy-L-lysyl-D-alanyl-D-alanine (R04617, EC 6.3.2.10). Catalysed by Alr-MurF fusion protein: FKG96_21150; UDP-N-acetylmuramoyl-tripeptide--D-alanyl-D-alanine ligase: FKG96_03705.
  L-Homoserine <=> L-Aspartate 4-semialdehyde. L-Homoserine + NAD+ <=> L-Aspartate 4-semialdehyde + NADH + H+ (R01773, EC 1.1.1.3). Catalysed by homoserine dehydrogenase: FKG96_14700; bifunctional aspartokinase / homoserine dehydrogenase 1: thrA.
  L-Homoserine <=> L-Aspartate 4-semialdehyde. L-Homoserine + NADP+ <=> L-Aspartate 4-semialdehyde + NADPH + H+ (R01775, EC 1.1.1.3). Catalysed by homoserine dehydrogenase: FKG96_14700; bifunctional aspartokinase / homoserine dehydrogenase 1: thrA.

## Compounds on the reference map, across all species
Acetyl-CoA; 2-Oxoglutarate; L-Lysine; L-Aspartate; L-Homoserine; 2-Oxoadipate; L-Aspartate 4-semialdehyde; N6-(L-1,3-Dicarboxypropyl)-L-lysine; LL-2,6-Diaminoheptanedioate; meso-2,6-Diaminoheptanedioate; L-2-Aminoadipate; (R)-2-Hydroxybutane-1,2,4-tricarboxylate; 4-Phospho-L-aspartate; L-2-Amino-6-oxoheptanedioate; 2,3,4,5-Tetrahydrodipicolinate; (Z)-But-1-ene-1,2,4-tricarboxylate; L-2-Aminoadipate 6-semialdehyde; N6-Acetyl-LL-2,6-diaminoheptanedioate; N-Succinyl-LL-2,6-diaminoheptanedioate; N-Succinyl-2-L-amino-6-oxoheptanedioate; UDP-N-acetylmuramoyl-L-alanyl-gamma-D-glutamyl-meso-2,6-diaminopimelate; UDP-N-acetylmuramoyl-L-alanyl-D-glutamyl-6-carboxy-L-lysyl-D-alanyl-D-alanine; alpha-Aminoadipoyl-S-acyl enzyme; N-Acetyl-L-2-amino-6-oxopimelate; L-2-Aminoadipate adenylate; Homoisocitrate; L-Pyrrolysine; LysW-gamma-L-alpha-aminoadipate; LysW-gamma-L-alpha-aminoadipyl 6-phosphate; LysW-gamma-L-alpha-aminoadipate 6-semialdehyde; LysW-gamma-L-lysine; (2S,4S)-4-Hydroxy-2,3,4,5-tetrahydrodipicolinate; (2R,3R)-3-Methylornithine; (2R,3R)-3-Methylornithinyl-N6-lysine; (2R,3R)-3-Methylglutamyl-5-semialdehyde-N6-lysine

The pathway described above: Lysine biosynthesis - Olivibacter sp. LS-1
KEGG pathway oli00300
Class: Metabolism > Amino acid metabolism

## Modules complete in this genome
  Lysine biosynthesis, DAP aminotransferase pathway, aspartate => lysine (M00527)

## Related pathways
  Glycolysis / Gluconeogenesis; Citrate cycle (TCA cycle); Alanine, aspartate and glutamate metabolism; Glycine, serine and threonine metabolism; Lysine degradation; Peptidoglycan biosynthesis; Pyruvate metabolism
